Organism: Homo sapiens

Components:
- TNRC6A (Trinucleotide repeat-containing gene 6A protein, UniProt Q8NDV7)
- TNRC6C (Trinucleotide repeat-containing gene 6C protein, UniProt Q9HCJ0)
- AGO2 (Protein argonaute-2, UniProt Q9UKV8)
- AGO1 (Protein argonaute-1, UniProt Q9UL18)
- TNRC6B (Trinucleotide repeat-containing gene 6B protein, UniProt Q9UPQ9)

hu.MAP: huMAP3_09137.1
Evidence: machine learning method evidence used in automatic assertion (ECO:0008004)

Complex: Predicted complex AGO1-AGO2-TNRC6A-TNRC6B and others
Complex Portal accession: CPX-11655